Pathway: Aminoacyl-tRNA biosynthesis - Paracoccus zhejiangensis
KEGG pathway pzh00970
Organism: Paracoccus zhejiangensis (Prokaryotes > Bacteria > Alphaproteobacteria > Paracoccus)
Projected from a reference pathway through KEGG orthologs, so not all of it need apply to this organism.
Class: Genetic Information Processing > Translation

Reactions:
* L-Tyrosine => L-Tyrosyl-tRNA(Tyr). ATP + L-Tyrosine + tRNA(Tyr) <=> AMP + Diphosphate + L-Tyrosyl-tRNA(Tyr) (R02918, EC 6.1.1.1). Catalysed by tyrosyl-tRNA synthetase: CX676_05430.
* L-Alanine => L-Alanyl-tRNA. ATP + L-Alanine + tRNA(Ala) <=> AMP + Diphosphate + L-Alanyl-tRNA (R03038, EC 6.1.1.7). Catalysed by alanyl-tRNA synthetase: CX676_04900.
* L-Arginine => L-Arginyl-tRNA(Arg). ATP + L-Arginine + tRNA(Arg) <=> AMP + Diphosphate + L-Arginyl-tRNA(Arg) (R03646, EC 6.1.1.19). Catalysed by arginyl-tRNA synthetase: CX676_01295.
* L-Asparaginyl-tRNA(Asn) => L-Aspartyl-tRNA(Asn). L-Asparaginyl-tRNA(Asn) + L-Glutamate + Orthophosphate + ADP <=> L-Aspartyl-tRNA(Asn) + L-Glutamine + ATP + H2O (R04212, EC 6.3.5.6). Catalysed by aspartyl-tRNA(Asn)/glutamyl-tRNA(Gln) amidotransferase subunit A: gatA (CX676_07995), CX676_13065, CX676_13160; aspartyl-tRNA(Asn)/glutamyl-tRNA(Gln) amidotransferase subunit B: gatB (CX676_03595); aspartyl-tRNA(Asn)/glutamyl-tRNA(Gln) amidotransferase subunit C: CX676_08000.
* L-Cysteine => L-Cysteinyl-tRNA(Cys). ATP + L-Cysteine + tRNA(Cys) <=> AMP + Diphosphate + L-Cysteinyl-tRNA(Cys) (R03650, EC 6.1.1.16). Catalysed by cysteinyl-tRNA synthetase: CX676_05120.
* Glutaminyl-tRNA => L-Glutamyl-tRNA(Gln). Glutaminyl-tRNA + L-Glutamate + Orthophosphate + ADP <=> L-Glutamyl-tRNA(Gln) + L-Glutamine + ATP + H2O (R03905, EC 6.3.5.7). Catalysed by aspartyl-tRNA(Asn)/glutamyl-tRNA(Gln) amidotransferase subunit A: gatA, CX676_13065, CX676_13160; aspartyl-tRNA(Asn)/glutamyl-tRNA(Gln) amidotransferase subunit B: gatB; aspartyl-tRNA(Asn)/glutamyl-tRNA(Gln) amidotransferase subunit C: CX676_08000.
* Glycine => Glycyl-tRNA(Gly). ATP + Glycine + tRNA(Gly) <=> AMP + Diphosphate + Glycyl-tRNA(Gly) (R03654, EC 6.1.1.14). Catalysed by glycyl-tRNA synthetase alpha chain: CX676_05460; glycyl-tRNA synthetase beta chain: CX676_05475.
* L-Histidine => L-Histidyl-tRNA(His). ATP + L-Histidine + tRNA(His) <=> AMP + Diphosphate + L-Histidyl-tRNA(His) (R03655, EC 6.1.1.21). Catalysed by histidyl-tRNA synthetase: CX676_01590.
* L-Isoleucine => L-Isoleucyl-tRNA(Ile). ATP + L-Isoleucine + tRNA(Ile) <=> AMP + Diphosphate + L-Isoleucyl-tRNA(Ile) (R03656, EC 6.1.1.5). Catalysed by isoleucyl-tRNA synthetase: CX676_09255.
* L-Leucine => L-Leucyl-tRNA. ATP + L-Leucine + tRNA(Leu) <=> AMP + Diphosphate + L-Leucyl-tRNA (R03657, EC 6.1.1.4). Catalysed by leucyl-tRNA synthetase: CX676_14375.
* L-Lysine => L-Lysyl-tRNA. ATP + L-Lysine + tRNA(Lys) <=> AMP + Diphosphate + L-Lysyl-tRNA (R03658, EC 6.1.1.6). Catalysed by lysyl-tRNA synthetase, class I: CX676_03105.
* L-Methionine => L-Methionyl-tRNA. ATP + L-Methionine + tRNA(Met) <=> AMP + Diphosphate + L-Methionyl-tRNA (R03659, EC 6.1.1.10). Catalysed by methionyl-tRNA synthetase: CX676_10585.
* L-Methionyl-tRNA + 10-Formyltetrahydrofolate <=> Tetrahydrofolate + N-Formylmethionyl-tRNA (R03940, EC 2.1.2.9). Catalysed by methionyl-tRNA formyltransferase: CX676_11495.
* L-Phenylalanine => L-Phenylalanyl-tRNA(Phe). ATP + L-Phenylalanine + tRNA(Phe) <=> AMP + Diphosphate + L-Phenylalanyl-tRNA(Phe) (R03660, EC 6.1.1.20). Catalysed by phenylalanyl-tRNA synthetase alpha chain: CX676_17045; phenylalanyl-tRNA synthetase beta chain: CX676_17075.
* L-Proline => L-Prolyl-tRNA(Pro). ATP + L-Proline + tRNA(Pro) <=> AMP + Diphosphate + L-Prolyl-tRNA(Pro) (R03661, EC 6.1.1.15). Catalysed by prolyl-tRNA synthetase: CX676_01905.
* L-Serine => L-Seryl-tRNA(Ser). ATP + L-Serine + tRNA(Ser) <=> AMP + Diphosphate + L-Seryl-tRNA(Ser) (R03662, EC 6.1.1.11). Catalysed by seryl-tRNA synthetase: CX676_18495.
* L-Threonine => L-Threonyl-tRNA(Thr). ATP + L-Threonine + tRNA(Thr) <=> AMP + Diphosphate + L-Threonyl-tRNA(Thr) (R03663, EC 6.1.1.3). Catalysed by threonyl-tRNA synthetase: CX676_07820.
* L-Tryptophan => L-Tryptophanyl-tRNA(Trp). ATP + L-Tryptophan + tRNA(Trp) <=> AMP + Diphosphate + L-Tryptophanyl-tRNA(Trp) (R03664, EC 6.1.1.2). Catalysed by tryptophanyl-tRNA synthetase: trpS (CX676_18710).
* L-Valine => L-Valyl-tRNA(Val). ATP + L-Valine + tRNA(Val) <=> AMP + Diphosphate + L-Valyl-tRNA(Val) (R03665, EC 6.1.1.9). Catalysed by valyl-tRNA synthetase: CX676_07415.
* L-Aspartate => L-Aspartyl-tRNA(Asp). tRNA(Asp) + L-Aspartate + ATP <=> L-Aspartyl-tRNA(Asp) + Diphosphate + AMP (R05577, EC 6.1.1.12). Catalysed by aspartyl-tRNA synthetase: CX676_06840.
* L-Glutamate => L-Glutamyl-tRNA(Glu). tRNA(Glu) + L-Glutamate + ATP <=> L-Glutamyl-tRNA(Glu) + Diphosphate + AMP (R05578, EC 6.1.1.17). Catalysed by glutamyl-tRNA synthetase: CX676_00790, CX676_09795.
* L-Serine => L-Seryl-tRNA(Sec). ATP + L-Serine + tRNA(Sec) <=> AMP + Diphosphate + L-Seryl-tRNA(Sec) (R08218, EC 6.1.1.11). Catalysed by seryl-tRNA synthetase: CX676_18495.

Other genes on the map:
* CX676_07605: tRNA-Ala [K14218]
* CX676_13105: tRNA-Ala [K14218]
* CX676_13920: tRNA-Ala [K14218]
* CX676_14575: tRNA-Ala [K14218]
* CX676_15850: tRNA-Ala [K14218]
* CX676_00665: tRNA-Arg [K14219]
* CX676_02770: tRNA-Arg [K14219]
* CX676_18835: tRNA-Arg [K14219]
* CX676_19245: tRNA-Arg [K14219]
* CX676_05685: tRNA-Asn [K14220]
* CX676_05410: tRNA-Asp [K14221]
* CX676_05415: tRNA-Asp [K14221]
* CX676_15520: tRNA-Cys [K14222]
* CX676_08230: tRNA-Gln [K14223]
* CX676_08010: tRNA-Glu [K14224]
* CX676_05230: tRNA-Gly [K14225]
* CX676_08385: tRNA-Gly [K14225]
* CX676_18640: tRNA-Gly [K14225]
* CX676_04555: tRNA-His [K14226]
* CX676_14570: tRNA-Ile [K14227]
* CX676_15845: tRNA-Ile [K14227]
* CX676_02075: tRNA-Leu [K14228]
* CX676_04750: tRNA-Leu [K14228]
* CX676_09300: tRNA-Leu [K14228]
* CX676_10595: tRNA-Leu [K14228]
* CX676_17545: tRNA-Leu [K14228]
* CX676_10360: tRNA-Lys [K14229]
* CX676_06980: tRNA-Met [K14230]
* CX676_14590: tRNA-Met [K14230]
* CX676_15865: tRNA-Met [K14230]
* CX676_17170: tRNA-Met [K14230]
* CX676_08295: tRNA-Phe [K14231]
* CX676_01390: tRNA-Pro [K14232]
* CX676_06420: tRNA-Pro [K14232]
* CX676_14120: tRNA-Pro [K14232]
* CX676_01040: tRNA-Ser [K14233]
* CX676_04360: tRNA-Ser [K14233]
* CX676_05845: tRNA-Ser [K14233]
* CX676_07660: tRNA-Ser [K14233]
* CX676_07300: tRNA-Thr [K14234]
* CX676_09925: tRNA-Thr [K14234]
* CX676_17135: tRNA-Thr [K14234]
* CX676_09070: tRNA-Trp [K14235]
* CX676_05650: tRNA-Val [K14237]
* CX676_05660: tRNA-Val [K14237]
* CX676_17960: tRNA-Val [K14237]
